Lipoprotein biosynthesis (signal peptide cleavage) in Fannyhessea vaginae DSM 15829

Class: Protein modification. Proteins placed by automatic annotation (unreviewed entries).

Other members. Genes: lspA (HMPREF0091_10641, F1T4Q0)
